One subsystem of Gut microbiome atlas model msp_0931, a genome-scale metabolic model of unclassified Clostridiales 5 (metagenomic species pangenome msp_0931): 9 reactions.
The model file names no subsystems; reactions are grouped by the subsystem or pathway that their identifiers have in BiGG, VMH, KEGG or MetaCyc, so a group may be only a fragment of its pathway.

1. UDP-D-glucuronate carboxy-lyase, EC 4.1.1.35
   H+ + UDPglucuronate <-> CO2 + UDP-xylose  (cytosol)

2. 1,4-alpha-D-Glucan:orthophosphate alpha-D-glucosyltransferase, EC 2.4.1.1
   Phosphate + H+ + Starch <-> Glucose-1-phosphate + Amylose  (cytosol)

3. ATP:alpha-D-glucose-1-phosphate adenyltransferase, EC 2.7.7.27
   ATP + Glucose-1-phosphate <-> PPi + ADPglucose  (cytosol)

4. Cyclomaltodextrin dextrin-hydrolase (decyclizing), EC 3.2.1.54
   H2O + Cyclomaltodextrin -> Maltodextrin  (cytosol)

5. 1,4-alpha-D-Glucan maltohydrolase, EC 3.2.1.2
   Starch -> 4 D-Glucose + Maltose  (cytosol)

6. Amylomaltase (maltotriose), EC 2.4.1.25
   Maltose + Amylotriose <-> D-Glucose + Maltotetraose  (cytosol)

7. Amylomaltase (maltotetraose), EC 2.4.1.25
   Maltose + Maltotetraose <-> D-Glucose + Maltopentaose  (cytosol)

8. Amylomaltase (maltopentaose), EC 2.4.1.25
   Maltose + Maltopentaose <-> D-Glucose + Maltohexaose  (cytosol)

9. alpha-D-Glucoside glucohydrolase, EC 3.2.1.20
   H2O + Maltose -> 2 D-Glucose  (cytosol)

Subsystem: Starch and sucrose metabolism